# Fatty acid degradation - Burkholderia plantarii ATCC 43733
KEGG pathway bpla00071
Organism: Burkholderia plantarii ATCC 43733 (Prokaryotes > Bacteria > Betaproteobacteria > Burkholderia)
The steps and any description are KEGG's general ones. This genome's genes are matched to them by orthology.
Class: Metabolism > Lipid metabolism

## beta-Oxidation (module M00087, complete in this genome)
Step 1: Palmitoyl-CoA => trans-Hexadec-2-enoyl-CoA. Palmitoyl-CoA + FAD <=> trans-Hexadec-2-enoyl-CoA + FADH2 (R01279, EC 1.3.3.6, 1.3.8.7). Catalysed by acyl-CoA oxidase: bpln_1g17960; acyl-CoA dehydrogenase: bpln_1g14530, bpln_1g18790, bpln_1g19450, bpln_1g26830, bpln_2g22620.
Step 2: trans-Hexadec-2-enoyl-CoA <=> (S)-3-Hydroxyhexadecanoyl-CoA. (S)-3-Hydroxyhexadecanoyl-CoA <=> trans-Hexadec-2-enoyl-CoA + H2O (R04738, EC 4.2.1.17). Catalysed by enoyl-CoA hydratase: bpln_1g04220.
Step 3: (S)-3-Hydroxyhexadecanoyl-CoA <=> 3-Oxopalmitoyl-CoA. (S)-3-Hydroxyhexadecanoyl-CoA + NAD+ <=> 3-Oxopalmitoyl-CoA + NADH + H+ (R04737, EC 1.1.1.35). Catalysed by 3-hydroxyacyl-CoA dehydrogenase: bpln_1g22360, bpln_1g31350, bpln_1g32740.
Step 4: 3-Oxopalmitoyl-CoA <=> Tetradecanoyl-CoA + Acetyl-CoA. Tetradecanoyl-CoA + Acetyl-CoA <=> CoA + 3-Oxopalmitoyl-CoA (R03991, EC 2.3.1.16). Catalysed by acetyl-CoA acyltransferase: bpln_1g22340, bpln_1g31340.
Step 5: Tetradecanoyl-CoA => trans-Tetradec-2-enoyl-CoA. Tetradecanoyl-CoA + FAD <=> trans-Tetradec-2-enoyl-CoA + FADH2 (R03990, EC 1.3.3.6, 1.3.8.7). Catalysed by acyl-CoA oxidase: bpln_1g17960; acyl-CoA dehydrogenase: bpln_1g14530, bpln_1g18790, bpln_1g19450, bpln_1g26830, bpln_2g22620.
Step 6: trans-Tetradec-2-enoyl-CoA <=> (S)-3-Hydroxytetradecanoyl-CoA. (S)-3-Hydroxytetradecanoyl-CoA <=> trans-Tetradec-2-enoyl-CoA + H2O (R04740, EC 4.2.1.17). Catalysed by enoyl-CoA hydratase: bpln_1g04220.
Step 7: (S)-3-Hydroxytetradecanoyl-CoA <=> 3-Oxotetradecanoyl-CoA. (S)-3-Hydroxytetradecanoyl-CoA + NAD+ <=> 3-Oxotetradecanoyl-CoA + NADH (R04739, EC 1.1.1.35). Catalysed by 3-hydroxyacyl-CoA dehydrogenase: bpln_1g22360, bpln_1g31350, bpln_1g32740.
Step 8: 3-Oxotetradecanoyl-CoA <=> Lauroyl-CoA + Acetyl-CoA. Lauroyl-CoA + Acetyl-CoA <=> CoA + 3-Oxotetradecanoyl-CoA (R03858, EC 2.3.1.16). Catalysed by acetyl-CoA acyltransferase: bpln_1g22340, bpln_1g31340.
Step 9: Lauroyl-CoA => 2-trans-Dodecenoyl-CoA. Lauroyl-CoA + FAD <=> 2-trans-Dodecenoyl-CoA + FADH2 (R03857, EC 1.3.3.6, 1.3.8.7). Catalysed by acyl-CoA oxidase: bpln_1g17960; acyl-CoA dehydrogenase: bpln_1g14530, bpln_1g18790, bpln_1g19450, bpln_1g26830, bpln_2g22620.
Step 10: 2-trans-Dodecenoyl-CoA <=> (S)-3-Hydroxydodecanoyl-CoA. (S)-3-Hydroxydodecanoyl-CoA <=> 2-trans-Dodecenoyl-CoA + H2O (R04170, EC 4.2.1.17). Catalysed by enoyl-CoA hydratase: bpln_1g04220.
Step 11: (S)-3-Hydroxydodecanoyl-CoA <=> 3-Oxododecanoyl-CoA. (S)-3-Hydroxydodecanoyl-CoA + NAD+ <=> 3-Oxododecanoyl-CoA + NADH + H+ (R04741, EC 1.1.1.35). Catalysed by 3-hydroxyacyl-CoA dehydrogenase: bpln_1g22360, bpln_1g31350, bpln_1g32740.
Step 12: 3-Oxododecanoyl-CoA <=> Decanoyl-CoA + Acetyl-CoA. Decanoyl-CoA + Acetyl-CoA <=> CoA + 3-Oxododecanoyl-CoA (R04742, EC 2.3.1.16). Catalysed by acetyl-CoA acyltransferase: bpln_1g22340, bpln_1g31340.
Step 13: Decanoyl-CoA => trans-Dec-2-enoyl-CoA. Decanoyl-CoA + FAD <=> trans-Dec-2-enoyl-CoA + FADH2 (R04754, EC 1.3.3.6, 1.3.8.7). Catalysed by acyl-CoA oxidase: bpln_1g17960; acyl-CoA dehydrogenase: bpln_1g14530, bpln_1g18790, bpln_1g19450, bpln_1g26830, bpln_2g22620.
Step 14: trans-Dec-2-enoyl-CoA <=> (S)-Hydroxydecanoyl-CoA. (S)-Hydroxydecanoyl-CoA <=> trans-Dec-2-enoyl-CoA + H2O (R04744, EC 4.2.1.17). Catalysed by enoyl-CoA hydratase: bpln_1g04220.
Step 15: (S)-Hydroxydecanoyl-CoA <=> 3-Oxodecanoyl-CoA. (S)-Hydroxydecanoyl-CoA + NAD+ <=> 3-Oxodecanoyl-CoA + NADH + H+ (R04743, EC 1.1.1.35). Catalysed by 3-hydroxyacyl-CoA dehydrogenase: bpln_1g22360, bpln_1g31350, bpln_1g32740.
Step 16: 3-Oxodecanoyl-CoA <=> Octanoyl-CoA + Acetyl-CoA. Octanoyl-CoA + Acetyl-CoA <=> CoA + 3-Oxodecanoyl-CoA (R03778, EC 2.3.1.16). Catalysed by acetyl-CoA acyltransferase: bpln_1g22340, bpln_1g31340.
Step 17: Octanoyl-CoA => trans-Oct-2-enoyl-CoA. Octanoyl-CoA + FAD <=> trans-Oct-2-enoyl-CoA + FADH2 (R03777, EC 1.3.3.6, 1.3.8.7). Catalysed by acyl-CoA oxidase: bpln_1g17960; acyl-CoA dehydrogenase: bpln_1g14530, bpln_1g18790, bpln_1g19450, bpln_1g26830, bpln_2g22620.
Step 18: trans-Oct-2-enoyl-CoA <=> (S)-3-Hydroxyoctanoyl-CoA. (S)-3-Hydroxyoctanoyl-CoA <=> trans-Oct-2-enoyl-CoA + H2O (R04746, EC 4.2.1.17). Catalysed by enoyl-CoA hydratase: bpln_1g04220.
Step 19: (S)-3-Hydroxyoctanoyl-CoA <=> 3-Oxooctanoyl-CoA. (S)-3-Hydroxyoctanoyl-CoA + NAD+ <=> 3-Oxooctanoyl-CoA + NADH + H+ (R04745, EC 1.1.1.35). Catalysed by 3-hydroxyacyl-CoA dehydrogenase: bpln_1g22360, bpln_1g31350, bpln_1g32740.
Step 20: 3-Oxooctanoyl-CoA <=> Hexanoyl-CoA + Acetyl-CoA. Hexanoyl-CoA + Acetyl-CoA <=> CoA + 3-Oxooctanoyl-CoA (R04747, EC 2.3.1.16). Catalysed by acetyl-CoA acyltransferase: bpln_1g22340, bpln_1g31340.
Step 21: Hexanoyl-CoA => trans-Hex-2-enoyl-CoA. Hexanoyl-CoA + FAD <=> trans-Hex-2-enoyl-CoA + FADH2 (R04751, EC 1.3.3.6, 1.3.8.7). Catalysed by acyl-CoA oxidase: bpln_1g17960; acyl-CoA dehydrogenase: bpln_1g14530, bpln_1g18790, bpln_1g19450, bpln_1g26830, bpln_2g22620.
Step 22: trans-Hex-2-enoyl-CoA <=> (S)-Hydroxyhexanoyl-CoA. (S)-Hydroxyhexanoyl-CoA <=> trans-Hex-2-enoyl-CoA + H2O (R04749, EC 4.2.1.17). Catalysed by enoyl-CoA hydratase: bpln_1g04220.
Step 23: (S)-Hydroxyhexanoyl-CoA <=> 3-Oxohexanoyl-CoA. (S)-Hydroxyhexanoyl-CoA + NAD+ <=> 3-Oxohexanoyl-CoA + NADH + H+ (R04748, EC 1.1.1.35). Catalysed by 3-hydroxyacyl-CoA dehydrogenase: bpln_1g22360, bpln_1g31350, bpln_1g32740.
Step 24: 3-Oxohexanoyl-CoA <=> Butanoyl-CoA + Acetyl-CoA. Acetyl-CoA + Butanoyl-CoA <=> CoA + 3-Oxohexanoyl-CoA (R01177, EC 2.3.1.16, 2.3.1.9). Catalysed by acetyl-CoA C-acetyltransferase: bpln_1g20210, bpln_1g21310, bpln_1g33180, bpln_2g15920, bpln_1g22340; acetyl-CoA acyltransferase: bpln_1g22340, bpln_1g31340.
Step 25: Butanoyl-CoA => Crotonoyl-CoA. Butanoyl-CoA + FAD <=> FADH2 + Crotonoyl-CoA (R01175, EC 1.3.3.6, 1.3.8.7). Catalysed by acyl-CoA oxidase: bpln_1g17960; acyl-CoA dehydrogenase: bpln_1g14530, bpln_1g18790, bpln_1g19450, bpln_1g26830, bpln_2g22620.
Step 26: Crotonoyl-CoA <=> (S)-3-Hydroxybutanoyl-CoA. (S)-3-Hydroxybutanoyl-CoA <=> Crotonoyl-CoA + H2O (R03026, EC 4.2.1.17). Catalysed by enoyl-CoA hydratase: bpln_1g04220.
Step 27: (S)-3-Hydroxybutanoyl-CoA <=> Acetoacetyl-CoA. (S)-3-Hydroxybutanoyl-CoA + NAD+ <=> Acetoacetyl-CoA + NADH + H+ (R01975, EC 1.1.1.35). Catalysed by 3-hydroxyacyl-CoA dehydrogenase: bpln_1g22360, bpln_1g31350, bpln_1g32740.
Step 28: Acetoacetyl-CoA <=> Acetyl-CoA. 2 Acetyl-CoA <=> CoA + Acetoacetyl-CoA (R00238, EC 2.3.1.16, 2.3.1.9). Catalysed by acetyl-CoA C-acetyltransferase: bpln_1g20210, bpln_1g21310, bpln_1g33180, bpln_2g15920, bpln_1g22340; acetyl-CoA acyltransferase: bpln_1g22340, bpln_1g31340.

## Further reactions
Hexadecanoic acid <=> Palmitoyl-CoA. ATP + Hexadecanoic acid + CoA <=> AMP + Palmitoyl-CoA + Diphosphate (R01280, EC 6.2.1.3). Catalysed by long-chain-fatty-acid---CoA ligase: bpln_1g04230, bpln_1g16140, bpln_1g18910, bpln_1g29680, bpln_2g00920, bpln_2g12780.
Glutaryl-CoA => Crotonoyl-CoA. Glutaryl-CoA + FAD <=> FADH2 + Crotonoyl-CoA + CO2 (R02487, EC 1.3.8.6). Catalysed by glutaryl-CoA dehydrogenase: bpln_1g06730.
Primary alcohol <=> Aldehyde. Primary alcohol + NAD+ <=> Aldehyde + NADH + H+ (R00623, EC 1.1.1.1). Catalysed by S-(hydroxymethyl)glutathione dehydrogenase / alcohol dehydrogenase: bpln_1g30040, bpln_2g13350; alcohol dehydrogenase, propanol-preferring: bpln_1p1270, bpln_2g08080; alcohol dehydrogenase: bpln_2g21230.
Aldehyde <=> Fatty acid. Aldehyde + NAD+ + H2O <=> Fatty acid + NADH + H+ (R00631, EC 1.2.1.3). Catalysed by aldehyde dehydrogenase (NAD+): bpln_1g28420, bpln_2g16870, bpln_2g26180.
Fatty acid => omega-Hydroxy fatty acid. Fatty acid + Oxygen + 2 Reduced rubredoxin + 2 H+ <=> omega-Hydroxy fatty acid + 2 Oxidized rubredoxin + H2O (R01347, EC 1.14.15.3). Catalysed by alkane 1-monooxygenase: bpln_1g26180.
Oxidized rubredoxin => Reduced rubredoxin. 2 Reduced rubredoxin + NAD+ + H+ <=> 2 Oxidized rubredoxin + NADH (R02000, EC 1.18.1.3). Catalysed by 3-phenylpropionate/trans-cinnamate dioxygenase ferredoxin reductase component: bpln_1g12650, bpln_2g13330, bpln_2g25110.
Reduced rubredoxin + Alkane => Primary alcohol + Oxidized rubredoxin. Alkane + 2 Reduced rubredoxin + Oxygen + 2 H+ <=> 2 Oxidized rubredoxin + Primary alcohol + H2O (R02281, EC 1.14.15.3). Catalysed by alkane 1-monooxygenase: bpln_1g26180.

## Modules complete in this genome
beta-Oxidation, acyl-CoA synthesis (M00086)
beta-Oxidation (M00087)
